Glutamate metabolism in Segetibacter koreensis DSM 18137
Subsystem of EMBL GEMs Segetibacter koreensis DSM 18137, a genome-scale metabolic model of Segetibacter koreensis DSM 18137. It holds 3 reactions and 5 genes.
The model file names no subsystems; reactions are grouped by the subsystem or pathway that their identifiers have in BiGG, VMH, KEGG or MetaCyc, so a group may be only a fragment of its pathway.

- ATP + L-Glutamate + Ammonium -> ADP + L-Glutamine + H+ + Phosphate in the cytosol. Glutamine synthetase (EC 6.3.1.2), encoded by WP_018617259.1 or WP_018617260.1.
- 2-Oxoglutarate + L-Glutamine + H+ + NADPH -> 2 L-Glutamate + NADP+ in the cytosol. Glutamate synthase (NADPH) (EC 1.4.1.13), encoded by WP_018617264.1 and WP_018617265.1.
- L-Glutamate + H2O + NAD+ -> 2-Oxoglutarate + H+ + NADH + Ammonium in the cytosol. Glutamate dehydrogenase  NAD (EC 1.4.1.4), encoded by WP_018617404.1.

Genes: WP_018617259.1, WP_018617260.1, WP_018617404.1, WP_018617264.1, WP_018617265.1